Pathway: Cyanoamino acid metabolism - Crassaminicella profunda
KEGG pathway cprf00460
Organism: Crassaminicella profunda (Prokaryotes > Bacteria > Clostridia > Crassaminicella)
Projected from a reference pathway through KEGG orthologs, so not all of it need apply to this organism.
Class: Metabolism > Metabolism of other amino acids

## Reactions
  L-Aspartate => L-Asparagine. ATP + L-Aspartate + Ammonia <=> AMP + Diphosphate + L-Asparagine (R00483, EC 6.3.1.1). Catalysed by aspartate--ammonia ligase: asnA (K7H06_04165).
  L-Asparagine => L-Aspartate. L-Asparagine + H2O <=> L-Aspartate + Ammonia (R00485, EC 3.5.1.1). Catalysed by L-asparaginase: K7H06_05375.
  Glycine <=> L-Serine. 5,10-Methylenetetrahydrofolate + Glycine + H2O <=> Tetrahydrofolate + L-Serine (R00945, EC 2.1.2.1). Catalysed by glycine hydroxymethyltransferase: K7H06_09015.
